L-cysteine biosynthesis in Marinicella litoralis

Class: Amino-acid biosynthesis. Proteins placed by automatic annotation (unreviewed entries).

Sub-pathway: L-cysteine from L-serine
Step 1 of 2. Genes: C8D91_0063 (A0A4R6XY43)
  succinyl-CoA + L-serine = O-succinyl-L-serine + CoA [RHEA:52820]
